Ligand: SLC50A1
Organism: Sus scrofa

Receptors in cell-cell communication lists:
1. CRHR2: listed by ConnectomeDB2025; inferred from the human pair; PMID 11329063